Redox homeostasis > tocopherol biosynthesis > 4-hydroxyphenylpyruvate dioxygenase (HPPD)
Chara braunii, MapMan bin assignment (PLAZA 5.0)

Identifier: 10.6.2
Parent bin: Redox homeostasis > tocopherol biosynthesis

Genes assigned to this bin (3):
- CBR_g41741
- CBR_g46667
- CBR_g8495
